# Pyruvate metabolism - Pseudodesulfovibrio portus
KEGG pathway ppor00620
Organism: Pseudodesulfovibrio portus (Prokaryotes > Bacteria > Thermodesulfobacteriota > Pseudodesulfovibrio)
Genes are placed on KEGG's reference pathway by orthology. The organism may not use every step.
Class: Metabolism > Carbohydrate metabolism

Pyruvate oxidation, pyruvate => acetyl-CoA (module M00307, complete in this genome)
(1) Pyruvate + Thiamin diphosphate => 2-(alpha-Hydroxyethyl)thiamine diphosphate. Reaction R00014. No gene is listed for this step.
(2) 2-(alpha-Hydroxyethyl)thiamine diphosphate + Enzyme N6-(lipoyl)lysine => [Dihydrolipoyllysine-residue acetyltransferase] S-acetyldihydrolipoyllysine + Thiamin diphosphate. Reaction R03270. No gene is listed for this step.
(3) [Dihydrolipoyllysine-residue acetyltransferase] S-acetyldihydrolipoyllysine <=> Acetyl-CoA + Enzyme N6-(dihydrolipoyl)lysine. Reaction R02569. No gene is listed for this step.
- Alternative to steps 1-3: Pyruvate => Acetyl-CoA. Pyruvate + CoA + NAD+ <=> Acetyl-CoA + CO2 + NADH + H+ (R00209, EC 1.2.1.104). Catalysed by dihydrolipoyl dehydrogenase: lpdA (JCM14722_29270). Alternatively: 2 Reduced ferredoxin + Acetyl-CoA + CO2 + 2 H+ <=> 2 Oxidized ferredoxin + Pyruvate + CoA (R01196, EC 1.2.7.1, 1.2.7.11). Catalysed by 2-oxoglutarate/2-oxoacid ferredoxin oxidoreductase subunit alpha: JCM14722_18140, JCM14722_31010, porA (JCM14722_03260); 2-oxoglutarate/2-oxoacid ferredoxin oxidoreductase subunit beta: JCM14722_18150, JCM14722_31020, porB (JCM14722_03250); pyruvate-ferredoxin/flavodoxin oxidoreductase: poR_1 (JCM14722_03880), poR_2 (JCM14722_07450), poR_3 (JCM14722_09230). Alternatively: Pyruvate + CoA + Oxidized flavodoxin <=> Acetyl-CoA + CO2 + Reduced flavodoxin (R10866, EC 1.2.8.1). Catalysed by pyruvate-ferredoxin/flavodoxin oxidoreductase: poR_1, poR_2, poR_3.
(4) Enzyme N6-(dihydrolipoyl)lysine <=> Enzyme N6-(lipoyl)lysine. Enzyme N6-(dihydrolipoyl)lysine + NAD+ <=> Enzyme N6-(lipoyl)lysine + NADH + H+ (R07618, EC 1.8.1.4). Catalysed by dihydrolipoyl dehydrogenase: lpdA.

Phosphate acetyltransferase-acetate kinase pathway, acetyl-CoA => acetate (module M00579, complete in this genome)
(1) Acetyl-CoA <=> Acetyl phosphate. Acetyl-CoA + Orthophosphate <=> CoA + Acetyl phosphate (R00230, EC 2.3.1.8). Catalysed by phosphate acetyltransferase: pta_1 (JCM14722_07490), pta_2 (JCM14722_09210).
(2) Acetyl phosphate <=> Acetate. ATP + Acetate <=> ADP + Acetyl phosphate (R00315, EC 2.7.2.1). Catalysed by acetate kinase: ackA_1 (JCM14722_07500), ackA_2 (JCM14722_09220).

Further reactions
- (S)-Malate <=> Pyruvate + CO2. (S)-Malate + NADP+ <=> Pyruvate + CO2 + NADPH + H+ (R00216, EC 1.1.1.40). Catalysed by malate dehydrogenase (oxaloacetate-decarboxylating)(NADP+): JCM14722_15420, JCM14722_09120.
- Pyruvate <=> Phosphoenolpyruvate. ATP + Pyruvate + H2O <=> AMP + Phosphoenolpyruvate + Orthophosphate (R00199, EC 2.7.9.2). Catalysed by pyruvate, water dikinase: JCM14722_23790, JCM14722_25040, JCM14722_01680, JCM14722_09890.
- Phosphoenolpyruvate => Pyruvate. ATP + Pyruvate <=> ADP + Phosphoenolpyruvate (R00200, EC 2.7.1.40). Catalysed by pyruvate kinase: pyk (JCM14722_12330).
- Acetyl phosphate => Acetate. Acetyl phosphate + H2O <=> Acetate + Orthophosphate (R00317, EC 3.6.1.7). Catalysed by acylphosphatase: JCM14722_12950.
- Acetate <=> Acetyl-CoA. ATP + Acetate + CoA <=> ADP + Acetyl-CoA + Orthophosphate (R00229, EC 6.2.1.13). Catalysed by acetate---CoA ligase (ADP-forming): JCM14722_21880, JCM14722_25960.
- Acetate <=> Acetyl adenylate. ATP + Acetate <=> Diphosphate + Acetyl adenylate (R00316, EC 6.2.1.1). Catalysed by acetyl-CoA synthetase: acsA (JCM14722_20820), acs (JCM14722_20980), JCM14722_21490.
- Acetyl adenylate <=> Acetyl-CoA. Acetyl adenylate + CoA <=> AMP + Acetyl-CoA (R00236, EC 6.2.1.1). Catalysed by acetyl-CoA synthetase: acsA, acs, JCM14722_21490.
- Acetyl-CoA => (R)-2-Hydroxybutane-1,2,4-tricarboxylate. Acetyl-CoA + H2O + 2-Oxoglutarate <=> (R)-2-Hydroxybutane-1,2,4-tricarboxylate + CoA (R00271, EC 2.3.3.14). Catalysed by homocitrate synthase NifV: JCM14722_09850.
- Acetyl-CoA => (S)-Malate. (S)-Malate + CoA <=> Acetyl-CoA + H2O + Glyoxylate (R00472, EC 2.3.3.9). Catalysed by malate synthase: glcB (JCM14722_31230).
- Pyruvate => Oxaloacetate. ATP + Pyruvate + HCO3- <=> ADP + Orthophosphate + Oxaloacetate (R00344, EC 6.4.1.1). Catalysed by pyruvate carboxylase: JCM14722_01670.
- Acetyl-CoA => Malonyl-CoA. ATP + Acetyl-CoA + HCO3- <=> ADP + Orthophosphate + Malonyl-CoA (R00742, EC 6.4.1.2). Catalysed by acetyl-CoA carboxylase carboxyl transferase subunit alpha: JCM14722_31100, JCM14722_03220.
- Acetyl-CoA => alpha-Isopropylmalate. alpha-Isopropylmalate + CoA <=> Acetyl-CoA + 3-Methyl-2-oxobutanoic acid + H2O (R01213, EC 2.3.3.13). Catalysed by 2-isopropylmalate synthase: JCM14722_01010, leuA (JCM14722_04780).
- Phosphoenolpyruvate => Pyruvate. Nucleoside triphosphate + Pyruvate <=> NDP + Phosphoenolpyruvate (R02320, EC 2.7.1.40). Catalysed by pyruvate kinase: pyk.
- (S)-Malate <=> Fumarate. (S)-Malate <=> Fumarate + H2O (R01082, EC 4.2.1.2). Catalysed by fumarate hydratase subunit alpha: JCM14722_05840, JCM14722_09100; fumarate hydratase subunit beta: JCM14722_05830, JCM14722_09110; fumarate hydratase, class II: fumC2 (JCM14722_17350).
- Fumarate => Succinate. Quinone + Succinate <=> Hydroquinone + Fumarate (R02164, EC 1.3.5.1). Catalysed by succinate dehydrogenase flavoprotein subunit: fdrA_1 (JCM14722_05860), fdrA_2 (JCM14722_09080); succinate dehydrogenase iron-sulfur subunit: frdB_1 (JCM14722_05850), frdB_2 (JCM14722_09090); succinate dehydrogenase subunit C: frdC_1 (JCM14722_05870), frdC_2 (JCM14722_09070).
- Ethanol <=> Acetaldehyde. Ethanol + NAD+ <=> Acetaldehyde + NADH + H+ (R00754, EC 1.1.1.1). Catalysed by alcohol dehydrogenase: JCM14722_31250, JCM14722_03920; alcohol dehydrogenase: JCM14722_31280.
- (R)-S-Lactoylglutathione => (R)-Lactate. (R)-S-Lactoylglutathione + H2O <=> Glutathione + (R)-Lactate (R01736, EC 3.1.2.6). Catalysed by hydroxyacylglutathione hydrolase: JCM14722_10840, JCM14722_12660.

Compounds on the reference map, across all species
Pyruvate; Acetyl-CoA; Acetate; Oxaloacetate; Succinate; Formate; Thiamin diphosphate; Phosphoenolpyruvate; Malonyl-CoA; Acetaldehyde; Fumarate; (S)-Malate; (S)-Lactate; Acetyl phosphate; (R)-Lactate; Acetoacetyl-CoA; (S)-Lactaldehyde; Ethanol; Methylglyoxal; (R)-Lactaldehyde; (R)-2-Hydroxybutane-1,2,4-tricarboxylate; (R)-2-Ethylmalate; alpha-Isopropylmalate; Acetylenedicarboxylate; (R)-S-Lactoylglutathione; 2-Hydroxyethylenedicarboxylate; 2-(alpha-Hydroxyethyl)thiamine diphosphate; Acetyl adenylate; 2-Propylmalate; Enzyme N6-(lipoyl)lysine; Enzyme N6-(dihydrolipoyl)lysine; [Dihydrolipoyllysine-residue acetyltransferase] S-acetyldihydrolipoyllysine

Modules complete in this genome
- Phosphate acetyltransferase-acetate kinase pathway, acetyl-CoA => acetate (M00579)
- Pyruvate oxidation, pyruvate => acetyl-CoA (M00307)

Related pathways
- Glycolysis / Gluconeogenesis; Citrate cycle (TCA cycle); Fatty acid biosynthesis; Alanine, aspartate and glutamate metabolism; Glycine, serine and threonine metabolism; Valine, leucine and isoleucine biosynthesis; Lysine biosynthesis; Glyoxylate and dicarboxylate metabolism; Propanoate metabolism; Butanoate metabolism; Nicotinate and nicotinamide metabolism
